# Taurine and hypotaurine metabolism - Baudoinia panamericana
KEGG pathway bcom00430
Organism: Baudoinia panamericana (Eukaryotes > Fungi > Ascomycetes > Dothideomycetes)
The steps and any description are KEGG's general ones. This genome's genes are matched to them by orthology.
Class: Metabolism > Metabolism of other amino acids

## Reactions
Acetyl phosphate <=> Acetate. ATP + Acetate <=> ADP + Acetyl phosphate (R00315, EC 2.7.2.1). Catalysed by acetate kinase: BAUCODRAFT_395457.
L-Cysteine => 3-Sulfino-L-alanine. L-Cysteine + Oxygen <=> 3-Sulfino-L-alanine (R00893, EC 1.13.11.20). Catalysed by cysteine dioxygenase: BAUCODRAFT_28923.
L-Cysteate => Taurine. L-Cysteate <=> Taurine + CO2 (R01682, EC 4.1.1.15). Catalysed by glutamate decarboxylase: BAUCODRAFT_38384.
L-Glutamate => 2-Oxoglutarate. L-Glutamate + NAD+ + H2O <=> 2-Oxoglutarate + Ammonia + NADH + H+ (R00243, EC 1.4.1.2). Catalysed by glutamate dehydrogenase: BAUCODRAFT_71533.
Taurine => 5-L-Glutamyl-taurine. (5-L-Glutamyl)-peptide + Taurine <=> Peptide + 5-L-Glutamyl-taurine (R01687, EC 2.3.2.2). Catalysed by gamma-glutamyltranspeptidase / glutathione hydrolase: BAUCODRAFT_79975, BAUCODRAFT_78475.
3-Sulfino-L-alanine => Hypotaurine. 3-Sulfino-L-alanine <=> Hypotaurine + CO2 (R02466, EC 4.1.1.15). Catalysed by glutamate decarboxylase: BAUCODRAFT_38384.

## Compounds on the reference map, across all species
Pyruvate; Acetyl-CoA; L-Glutamate; 2-Oxoglutarate; Acetate; L-Alanine; Acetaldehyde; Sulfite; L-Cysteine; Acetyl phosphate; Taurine; L-Cysteate; Hypotaurine; Sulfoacetaldehyde; 3-Sulfino-L-alanine; Cysteamine; Taurocyamine; N-Phosphotaurocyamine; Taurocholate; 2-Hydroxyethanesulfonate; 5-L-Glutamyl-taurine; Aminoacetaldehyde; Sulfoacetate; Sulfoacetyl-CoA

## Related pathways
Cysteine and methionine metabolism; Cyanoamino acid metabolism; Glutathione metabolism; Pyruvate metabolism; Sulfur metabolism
